EMBL GEMs Aquimarina latercula DSM 2041: Fatty acid activation
Organism: Aquimarina latercula DSM 2041
4 reactions and 3 genes.
The model file names no subsystems; reactions are grouped by the subsystem or pathway that their identifiers have in BiGG, VMH, KEGG or MetaCyc, so a group may be only a fragment of its pathway.

reaction | equation | compartment | EC | gene rule | PMID
FACOAL160: Fatty acid  CoA ligase  hexadecanoate | ATP + CoA + Hexadecanoate (n-C16:0) → AMP + Palmitoyl-CoA (n-C16:0CoA) + Diphosphate | cytosol | 6.2.1.3 | WP_027391356.1 or WP_027392071.1 or WP_051335911.1 | -
FACOAL161: Fatty acid  CoA ligase  hexadecenoate | ATP + CoA + Hexadecenoate (n-C16:1) → AMP + Hexadecenoyl-CoA (n-C16:1CoA) + Diphosphate | cytosol | - | WP_027391356.1 or WP_051335911.1 | -
FACOAL180: Fatty acid  CoA ligase  octadecanoate | ATP + CoA + Octadecanoate (n-C18:0) → AMP + Diphosphate + Stearoyl-CoA (n-C18:0CoA) | cytosol | 6.2.1.3 | - | -
FACOAL181: Fatty acid  CoA ligase  octadecenoate | ATP + CoA + Octadecenoate (n-C18:1) → AMP + Octadecenoyl-CoA (n-C18:1CoA) + Diphosphate | cytosol | - | WP_027391356.1 or WP_051335911.1 | -